EMBL GEMs Streptomyces yeochonensis CN732: Glycolysis
Organism: Streptomyces yeochonensis CN732
3 reactions and 2 genes.
The model file names no subsystems; reactions are grouped by the subsystem or pathway that their identifiers have in BiGG, VMH, KEGG or MetaCyc, so a group may be only a fragment of its pathway.

- ATP + 2 H+ + 2-Dehydro-D-gluconate => ADP + 6-Phospho-2-dehydro-D-gluconate in the cytosol. Dehydrogluconokinase (EC 2.7.1.13), encoded by WP_078901874.1.
- NADPH + 6-Phospho-2-dehydro-D-gluconate <=> 6-Phospho-D-gluconate + 2 H+ + NADP+ in the cytosol. Phosphogluconate 2 dehydrogenase (EC 1.1.1.43), encoded by WP_037915987.1.
- FAD [cytosol] + D-Gluconate [periplasm] <=> FADH2 [cytosol] + 2-Dehydro-D-gluconate [periplasm]. GADktpp (EC 1.1.99.3), no gene assigned.

Genes: WP_078901874.1, WP_037915987.1